# RNA processing > organelle machinery > RNA modification > C-to-U RNA editing > PPR-type RNA editing factor activities > RNA editing factor (DOT4)

Organism: Trochodendron aralioides
Source: MapMan bin assignment (PLAZA 5.0)

Genes assigned to this bin (1):
- TAR626G1324

Identifier: 16.11.3.3.4.59
Parent bin: RNA processing > organelle machinery > RNA modification > C-to-U RNA editing > PPR-type RNA editing factor activities
